Hydrogen sulfide biosynthesis in Mycolicibacterium smegmatis MC2 155

Class: Sulfur metabolism. Proteins placed by automatic annotation (unreviewed entries).

Sub-pathway: sulfite from sulfate
Step 1 of 3: sulfate adenylyltransferase (EC 2.7.7.4). Genes: cysD (MSMEG_4979, A0R242)
  sulfate + ATP + H(+) = adenosine 5'-phosphosulfate + diphosphate [RHEA:18133]
Step 1 of 3: sulfate adenylyltransferase (EC 2.7.7.4); adenylyl-sulfate kinase (EC 2.7.1.25). Genes: cysNC (MSMEG_4978, A0R241)
  sulfate + ATP + H(+) = adenosine 5'-phosphosulfate + diphosphate [RHEA:18133]
  adenosine 5'-phosphosulfate + ATP = 3'-phosphoadenylyl sulfate + ADP + H(+) [RHEA:24152]
